Glycerolipid metabolism - Thermus parvatiensis
KEGG pathway tpar00561
Organism: Thermus parvatiensis (Prokaryotes > Bacteria > Deinococcota > Thermus)
The steps and any description are KEGG's general ones. This genome's genes are matched to them by orthology.
Class: Metabolism > Lipid metabolism

[Reactions]
  1-Acyl-sn-glycerol 3-phosphate => Phosphatidate. Phosphatidate + CoA <=> 1-Acyl-sn-glycerol 3-phosphate + Acyl-CoA (R02241, EC 2.3.1.51). Catalysed by 1-acyl-sn-glycerol-3-phosphate acyltransferase: AV541_04005.
  Glycerol => sn-Glycerol 3-phosphate. ATP + Glycerol <=> ADP + sn-Glycerol 3-phosphate (R00847, EC 2.7.1.30). Catalysed by glycerol kinase: glpK (AV541_10280).
  Acyl phosphate + sn-Glycerol 3-phosphate => 1-Acyl-sn-glycerol 3-phosphate. Acyl phosphate + sn-Glycerol 3-phosphate <=> 1-Acyl-sn-glycerol 3-phosphate + Orthophosphate (R12241, EC 2.3.1.275). Catalysed by acyl phosphate:glycerol-3-phosphate acyltransferase: AV541_06155, AV541_06690.
  1,2-Diacyl-sn-glycerol => Phosphatidate. ATP + 1,2-Diacyl-sn-glycerol <=> ADP + Phosphatidate (R02240, EC 2.7.1.107). Catalysed by diacylglycerol kinase (ATP): AV541_05530.
  1,2-Diacyl-sn-glycerol => 1,2-Diacyl-3-alpha-D-glucosyl-sn-glycerol. UDP-glucose + 1,2-Diacyl-sn-glycerol <=> UDP + 1,2-Diacyl-3-alpha-D-glucosyl-sn-glycerol (R10850, EC 2.4.1.337). Catalysed by 1,2-diacylglycerol 3-alpha-glucosyltransferase: AV541_06315.
  Acyl-[acyl-carrier protein] => Acyl phosphate. Acyl-[acyl-carrier protein] + Orthophosphate <=> Acyl phosphate + Acyl-carrier protein (R12240, EC 2.3.1.274). Catalysed by phosphate acyltransferase: AV541_02030.
